L-histidine biosynthesis in Paragemmobacter straminiformis

Class: Amino-acid biosynthesis. Proteins placed by automatic annotation (unreviewed entries).

Sub-pathway: L-histidine from 5-phospho-alpha-D-ribose 1-diphosphate
Step 1 of 9: ATP phosphoribosyltransferase (EC 2.4.2.17). Genes: H7F16_05770 (A0A842I5U5)
  1-(5-phospho-beta-D-ribosyl)-ATP + diphosphate = 5-phospho-alpha-D-ribose 1-diphosphate + ATP [RHEA:18473]
Step 2 of 9: phosphoribosyl-ATP diphosphatase (EC 3.6.1.31). Genes: hisE (H7F16_00105, A0A842I331)
  1-(5-phospho-beta-D-ribosyl)-ATP + H2O = 1-(5-phospho-beta-D-ribosyl)-5'-AMP + diphosphate + H(+) [RHEA:22828]
Step 3 of 9: phosphoribosyl-AMP cyclohydrolase (EC 3.5.4.19); phosphoribosyl-ATP diphosphatase (EC 3.6.1.31). Genes: hisI (H7F16_07345, A0A842I8J9)
  1-(5-phospho-beta-D-ribosyl)-5'-AMP + H2O = 1-(5-phospho-beta-D-ribosyl)-5-[(5-phospho-beta-D-ribosylamino)methylideneamino]imidazole-4-carboxamide [RHEA:20049]
  1-(5-phospho-beta-D-ribosyl)-ATP + H2O = 1-(5-phospho-beta-D-ribosyl)-5'-AMP + diphosphate + H(+) [RHEA:22828]
Step 4 of 9: 1-(5-phosphoribosyl)-5-[(5-phosphoribosylamino)methylideneamino]imidazole-4-carboxamide isomerase (EC 5.3.1.16). Genes: hisA (H7F16_00090, A0A842I3Z1)
  1-(5-phospho-beta-D-ribosyl)-5-[(5-phospho-beta-D-ribosylamino)methylideneamino]imidazole-4-carboxamide = 5-[(5-phospho-1-deoxy-D-ribulos-1-ylimino)methylamino]-1-(5-phospho-beta-D-ribosyl)imidazole-4-carboxamide [RHEA:15469]
Step 5 of 9: imidazole glycerol-phosphate synthase (EC 4.3.2.10). Genes: hisF (H7F16_00100, A0A842I1V9)
  5-[(5-phospho-1-deoxy-D-ribulos-1-ylimino)methylamino]-1-(5-phospho-beta-D-ribosyl)imidazole-4-carboxamide + L-glutamine = D-erythro-1-(imidazol-4-yl)glycerol 3-phosphate + 5-amino-1-(5-phospho-beta-D-ribosyl)imidazole-4-carboxamide + L-glutamate + H(+) [RHEA:24793]
Step 5 of 9: imidazole glycerol-phosphate synthase (EC 4.3.2.10); glutaminase (EC 3.5.1.2). Genes: hisH (H7F16_00075, A0A842I2I8)
  5-[(5-phospho-1-deoxy-D-ribulos-1-ylimino)methylamino]-1-(5-phospho-beta-D-ribosyl)imidazole-4-carboxamide + L-glutamine = D-erythro-1-(imidazol-4-yl)glycerol 3-phosphate + 5-amino-1-(5-phospho-beta-D-ribosyl)imidazole-4-carboxamide + L-glutamate + H(+) [RHEA:24793]
  L-glutamine + H2O = L-glutamate + NH4(+) [RHEA:15889]
Step 6 of 9: imidazoleglycerol-phosphate dehydratase (EC 4.2.1.19). Genes: hisB (H7F16_00070, A0A842I116)
  D-erythro-1-(imidazol-4-yl)glycerol 3-phosphate = 3-(imidazol-4-yl)-2-oxopropyl phosphate + H2O [RHEA:11040]
Step 7 of 9: histidinol-phosphate transaminase (EC 2.6.1.9). Genes: hisC (H7F16_05185, A0A842I5P7)
  L-histidinol phosphate + 2-oxoglutarate = 3-(imidazol-4-yl)-2-oxopropyl phosphate + L-glutamate [RHEA:23744]
Step 8 of 9: histidinol-phosphatase (EC 3.1.3.15). Genes: hisN (H7F16_02630, A0A842I5N5)
  L-histidinol phosphate + H2O = L-histidinol + phosphate [RHEA:14465]
Step 9 of 9: histidinol dehydrogenase (EC 1.1.1.23). Genes: hisD (H7F16_01200, A0A842I3T7)
  L-histidinol + 2 NAD(+) + H2O = L-histidine + 2 NADH + 3 H(+) [RHEA:20641]
